AMP biosynthesis via salvage pathway in Marinilabilia rubra

Class: Purine metabolism. Proteins placed by automatic annotation (unreviewed entries).

Sub-pathway: AMP from ADP
Step 1 of 1: adenylate kinase (EC 2.7.4.3). Genes: adk (DDZ16_10220, A0A2U2B8J0)
  AMP + ATP = 2 ADP [RHEA:12973]
